Clusters of the STRING functional association network
Organism: Eucalyptus grandis
Each line gives the genes, then the name.

EUGRSUZ_L00028, EUGRSUZ_K02947, EUGRSUZ_K02948, EUGRSUZ_K02946, EUGRSUZ_K02950, EUGRSUZ_J00162, EUGRSUZ_J00201, EUGRSUZ_J00167, EUGRSUZ_J00263, EUGRSUZ_J00428, EUGRSUZ_J00958, EUGRSUZ_J01090, EUGRSUZ_J02467, EUGRSUZ_J02954, EUGRSUZ_I00321, EUGRSUZ_J03082, EUGRSUZ_I00395, EUGRSUZ_I00398, A0A059AMA3, EUGRSUZ_I01994, EUGRSUZ_H01214, EUGRSUZ_H02516, EUGRSUZ_H04428, EUGRSUZ_H04427, EUGRSUZ_H04748, EUGRSUZ_G01098, EUGRSUZ_G01597, EUGRSUZ_G02401, EUGRSUZ_G02852, EUGRSUZ_G02824, EUGRSUZ_G02823, EUGRSUZ_G03047, EUGRSUZ_F00366, EUGRSUZ_F01171, EUGRSUZ_F02664, EUGRSUZ_F03443, EUGRSUZ_E04043, EUGRSUZ_D01300, EUGRSUZ_D01298, EUGRSUZ_D02465, EUGRSUZ_C02720, EUGRSUZ_B00293, EUGRSUZ_B00433, EUGRSUZ_B01770, EUGRSUZ_B02267, EUGRSUZ_A00016, EUGRSUZ_A00617, EUGRSUZ_A01119, EUGRSUZ_A01368, EUGRSUZ_A01845, EUGRSUZ_A02024 -> Phenylalanine, tyrosine and tryptophan biosynthesis, and Tautomerase/MIF superfamily
EUGRSUZ_J00201, EUGRSUZ_J00167, EUGRSUZ_J00263, EUGRSUZ_J01090, EUGRSUZ_J02467, EUGRSUZ_J02954, EUGRSUZ_I00321, EUGRSUZ_H01214, EUGRSUZ_H02516, EUGRSUZ_H04428, EUGRSUZ_H04427, EUGRSUZ_H04748, EUGRSUZ_G01098, EUGRSUZ_G02401, EUGRSUZ_G02824, EUGRSUZ_G02823, EUGRSUZ_G03047, EUGRSUZ_F00366, EUGRSUZ_F02664, EUGRSUZ_F03443, EUGRSUZ_D01300, EUGRSUZ_D01298, EUGRSUZ_D02465, EUGRSUZ_B00293, EUGRSUZ_B00433, EUGRSUZ_B01770, EUGRSUZ_B02267, EUGRSUZ_A00016, EUGRSUZ_A01368 -> Aromatic amino acid family biosynthetic process
EUGRSUZ_J00201, EUGRSUZ_J00167, EUGRSUZ_H02516, EUGRSUZ_G01098, EUGRSUZ_G02824, EUGRSUZ_G02823, EUGRSUZ_G03047, EUGRSUZ_F03443, EUGRSUZ_D01300, EUGRSUZ_B00293, EUGRSUZ_B00433, EUGRSUZ_B02267, EUGRSUZ_A00016, EUGRSUZ_A01368 -> Tryptophan biosynthetic process, and ADC synthase
EUGRSUZ_J00201, EUGRSUZ_H02516, EUGRSUZ_G01098, EUGRSUZ_A00016, EUGRSUZ_A01368 -> Phosphoribosylanthranilate isomerase activity, and GMP synthase activity
EUGRSUZ_J00167, EUGRSUZ_G02824, EUGRSUZ_G03047, EUGRSUZ_B00293, EUGRSUZ_B00433, EUGRSUZ_B02267 -> ADC synthase, and Chorismate synthase
EUGRSUZ_J00263, EUGRSUZ_J01090, EUGRSUZ_J02467, EUGRSUZ_I00321, EUGRSUZ_H01214, EUGRSUZ_H04428, EUGRSUZ_H04427, EUGRSUZ_H04748, EUGRSUZ_F02664, EUGRSUZ_D02465, EUGRSUZ_B01770 -> Chorismate biosynthetic process
EUGRSUZ_J00263, EUGRSUZ_J02467, EUGRSUZ_I00321, EUGRSUZ_H01214, EUGRSUZ_H04427, EUGRSUZ_F02664 -> Shikimate kinase activity, and SDH, C-terminal
EUGRSUZ_L00028, EUGRSUZ_K02948, EUGRSUZ_K02950, EUGRSUZ_J00162, EUGRSUZ_J00428, EUGRSUZ_J00958, EUGRSUZ_J03082, EUGRSUZ_I00395, EUGRSUZ_I00398, A0A059AMA3, EUGRSUZ_I01994, EUGRSUZ_G01597, EUGRSUZ_G02852, EUGRSUZ_F01171, EUGRSUZ_E04043, EUGRSUZ_C02720, EUGRSUZ_A01119, EUGRSUZ_A01845, EUGRSUZ_A02024 -> Mixed, incl. Aromatic amino acid family biosynthetic process, prephenate pathway, and Histidinol-phosphate transaminase activity
EUGRSUZ_L00028, EUGRSUZ_J00162, EUGRSUZ_J00428, EUGRSUZ_J00958, EUGRSUZ_J03082, EUGRSUZ_I00395, EUGRSUZ_I00398, A0A059AMA3, EUGRSUZ_I01994, EUGRSUZ_G01597, EUGRSUZ_E04043, EUGRSUZ_C02720 -> Aromatic amino acid family biosynthetic process, prephenate pathway, and Histidinol-phosphate transaminase activity
EUGRSUZ_J00162, EUGRSUZ_J00428, A0A059AMA3, EUGRSUZ_G01597, EUGRSUZ_C02720 -> Aromatic amino acid family biosynthetic process, prephenate pathway, and Histidinol-phosphate transaminase activity
A0A058ZTB4, EUGRSUZ_K00176, EUGRSUZ_K00791, EUGRSUZ_K01268, EUGRSUZ_K02931, EUGRSUZ_K02738, EUGRSUZ_K03158, EUGRSUZ_K03171, EUGRSUZ_I00664, EUGRSUZ_I00696, EUGRSUZ_I01182, EUGRSUZ_I01605, EUGRSUZ_I01541, EUGRSUZ_H03482, EUGRSUZ_G00351, EUGRSUZ_H04994, EUGRSUZ_G00352, EUGRSUZ_G00353, EUGRSUZ_G01124, EUGRSUZ_G01640, EUGRSUZ_F00742, EUGRSUZ_F01985, EUGRSUZ_F02151, EUGRSUZ_F02946, EUGRSUZ_F02952, A0A059BYK9, EUGRSUZ_F04428, A0A059BZ17, EUGRSUZ_F04363, EUGRSUZ_E00010, EUGRSUZ_D00111, EUGRSUZ_D01783, EUGRSUZ_D01784, EUGRSUZ_D01785, EUGRSUZ_D02190, EUGRSUZ_D02438, EUGRSUZ_C00186, EUGRSUZ_C02143, EUGRSUZ_B01669, EUGRSUZ_B03437, EUGRSUZ_A00256, EUGRSUZ_A00054, EUGRSUZ_A00259, EUGRSUZ_A02663, EUGRSUZ_A02812 -> Mixed, incl. Arginine metabolic process, and Histidine metabolic process
EUGRSUZ_K00176, EUGRSUZ_K01268, EUGRSUZ_K02738, EUGRSUZ_K03158, EUGRSUZ_K03171, EUGRSUZ_I00664, EUGRSUZ_I00696, EUGRSUZ_I01182, EUGRSUZ_I01605, EUGRSUZ_I01541, EUGRSUZ_H04994, EUGRSUZ_G01124, EUGRSUZ_G01640, EUGRSUZ_F02151, EUGRSUZ_F02952, A0A059BYK9, EUGRSUZ_F04428, A0A059BZ17, EUGRSUZ_F04363, EUGRSUZ_D01783, EUGRSUZ_D01784, EUGRSUZ_D01785, EUGRSUZ_D02190, EUGRSUZ_D02438, EUGRSUZ_C00186, EUGRSUZ_C02143, EUGRSUZ_B01669, EUGRSUZ_B03437, EUGRSUZ_A00256, EUGRSUZ_A00054, EUGRSUZ_A00259, EUGRSUZ_A02812 -> Arginine metabolic process, and Diaminopimelate metabolic process
EUGRSUZ_K01268, EUGRSUZ_K02738, EUGRSUZ_K03158, EUGRSUZ_K03171, EUGRSUZ_I00664, EUGRSUZ_I00696, EUGRSUZ_I01182, EUGRSUZ_I01605, EUGRSUZ_I01541, EUGRSUZ_H04994, EUGRSUZ_G01124, EUGRSUZ_G01640, EUGRSUZ_F02151, EUGRSUZ_F02952, A0A059BYK9, EUGRSUZ_F04428, A0A059BZ17, EUGRSUZ_F04363, EUGRSUZ_D01783, EUGRSUZ_D01784, EUGRSUZ_D01785, EUGRSUZ_D02190, EUGRSUZ_D02438, EUGRSUZ_C02143, EUGRSUZ_B01669, EUGRSUZ_B03437, EUGRSUZ_A02812 -> Arginine metabolic process, and Diaminopimelate metabolic process
EUGRSUZ_K02738, EUGRSUZ_K03158, EUGRSUZ_I00696, EUGRSUZ_I01182, EUGRSUZ_I01541, EUGRSUZ_F02151, A0A059BYK9, EUGRSUZ_F04428, A0A059BZ17, EUGRSUZ_F04363, EUGRSUZ_D02190, EUGRSUZ_C02143 -> Arginine biosynthetic process, and Aminoacylase activity
EUGRSUZ_K02738, EUGRSUZ_K03158, EUGRSUZ_I01182, EUGRSUZ_F02151, EUGRSUZ_C02143 -> Urea cycle
EUGRSUZ_K01268, EUGRSUZ_K03171, EUGRSUZ_I00664, EUGRSUZ_I01605, EUGRSUZ_H04994, EUGRSUZ_G01124, EUGRSUZ_G01640, EUGRSUZ_F02952, EUGRSUZ_D02438, EUGRSUZ_B03437, EUGRSUZ_A02812 -> Diaminopimelate metabolic process, and L-valine transaminase activity
EUGRSUZ_K03171, EUGRSUZ_H04994, EUGRSUZ_G01124, EUGRSUZ_G01640, EUGRSUZ_D02438, EUGRSUZ_A02812 -> Diaminopimelate metabolic process
EUGRSUZ_K01268, EUGRSUZ_I00664, EUGRSUZ_I01605, EUGRSUZ_F02952, EUGRSUZ_B03437 -> Aspartate kinase, and L-valine transaminase activity
EUGRSUZ_K00176, EUGRSUZ_C00186, EUGRSUZ_A00256, EUGRSUZ_A00054, EUGRSUZ_A00259 -> Biotin metabolic process
A0A058ZTB4, EUGRSUZ_K00791, EUGRSUZ_H03482, EUGRSUZ_G00351, EUGRSUZ_G00352, EUGRSUZ_G00353, EUGRSUZ_F00742, EUGRSUZ_F01985, EUGRSUZ_D00111, EUGRSUZ_A02663 -> Histidine metabolic process
EUGRSUZ_H03482, EUGRSUZ_F00742, EUGRSUZ_F01985, EUGRSUZ_D00111, EUGRSUZ_A02663 -> Histidine biosynthesis, and MazG nucleotide pyrophosphohydrolase domain
EUGRSUZ_H00286, EUGRSUZ_G02653, EUGRSUZ_D00304, EUGRSUZ_D02096, EUGRSUZ_B02533 -> Mixed, incl. Ribosomal_L15e, and Ribosomal protein 50S-L18Ae/60S-L20/60S-L18A
EUGRSUZ_L01805, EUGRSUZ_L02302, EUGRSUZ_K00141, EUGRSUZ_K01403, EUGRSUZ_K02283, EUGRSUZ_K03320, EUGRSUZ_J00529, EUGRSUZ_J00898, EUGRSUZ_J00493, EUGRSUZ_J00530, EUGRSUZ_J01610, EUGRSUZ_J01607, EUGRSUZ_J01606, EUGRSUZ_J01611, EUGRSUZ_J02230, EUGRSUZ_J02562, EUGRSUZ_J02887, EUGRSUZ_J02886, EUGRSUZ_I00431, A0A059AL90, EUGRSUZ_I01148, EUGRSUZ_I02296, EUGRSUZ_H00595, A0A059AWE2, EUGRSUZ_H01630, EUGRSUZ_H02295, EUGRSUZ_H04208, EUGRSUZ_H04341, EUGRSUZ_G02570, EUGRSUZ_G02990, EUGRSUZ_F02300, EUGRSUZ_F02872, EUGRSUZ_F02900, EUGRSUZ_F03530, EUGRSUZ_F03744, EUGRSUZ_E01055, EUGRSUZ_D00287, EUGRSUZ_D02267, EUGRSUZ_C00098, EUGRSUZ_C00772, EUGRSUZ_C02721, EUGRSUZ_C03461, EUGRSUZ_C03804, EUGRSUZ_B00637, EUGRSUZ_B00436, EUGRSUZ_B00638, EUGRSUZ_B01163, EUGRSUZ_B02239, EUGRSUZ_B02632, EUGRSUZ_B02974, EUGRSUZ_A01471, EUGRSUZ_A02097, EUGRSUZ_A02173, EUGRSUZ_A02249, EUGRSUZ_A02935 -> Glutamine family amino acid metabolic process, and Asparaginase
EUGRSUZ_L01805, EUGRSUZ_L02302, EUGRSUZ_K01403, EUGRSUZ_K02283, EUGRSUZ_K03320, EUGRSUZ_J00529, EUGRSUZ_J00898, EUGRSUZ_J00493, EUGRSUZ_J00530, EUGRSUZ_J01610, EUGRSUZ_J01607, EUGRSUZ_J01606, EUGRSUZ_J01611, EUGRSUZ_J02230, EUGRSUZ_J02562, EUGRSUZ_J02887, EUGRSUZ_J02886, EUGRSUZ_I00431, EUGRSUZ_I01148, EUGRSUZ_I02296, EUGRSUZ_H00595, A0A059AWE2, EUGRSUZ_H01630, EUGRSUZ_H02295, EUGRSUZ_H04208, EUGRSUZ_H04341, EUGRSUZ_G02570, EUGRSUZ_G02990, EUGRSUZ_F02300, EUGRSUZ_F02872, EUGRSUZ_F02900, EUGRSUZ_F03530, EUGRSUZ_F03744, EUGRSUZ_D00287, EUGRSUZ_C00098, EUGRSUZ_C00772, EUGRSUZ_C03804, EUGRSUZ_B00436, EUGRSUZ_B00638, EUGRSUZ_B01163, EUGRSUZ_B02239, EUGRSUZ_B02632, EUGRSUZ_B02974, EUGRSUZ_A01471, EUGRSUZ_A02097, EUGRSUZ_A02173, EUGRSUZ_A02249, EUGRSUZ_A02935 -> Mixed, incl. Alanine, aspartate and glutamate metabolism, and Glutamine family amino acid biosynthetic process
EUGRSUZ_K02283, EUGRSUZ_J00529, EUGRSUZ_J00530, EUGRSUZ_J01610, EUGRSUZ_J01607, EUGRSUZ_J01606, EUGRSUZ_J02887, EUGRSUZ_I00431, EUGRSUZ_H00595, EUGRSUZ_H01630, EUGRSUZ_H02295, EUGRSUZ_G02990, EUGRSUZ_F02300, EUGRSUZ_F02872, EUGRSUZ_F02900, EUGRSUZ_D00287, EUGRSUZ_B00436, EUGRSUZ_B00638, EUGRSUZ_B01163, EUGRSUZ_B02239, EUGRSUZ_B02632, EUGRSUZ_A01471, EUGRSUZ_A02097, EUGRSUZ_A02173, EUGRSUZ_A02249, EUGRSUZ_A02935 -> Alanine, aspartate and glutamate metabolism, and Nitrilase/cyanide hydratase, conserved site
EUGRSUZ_K02283, EUGRSUZ_J01610, EUGRSUZ_J01607, EUGRSUZ_J01606, EUGRSUZ_J02887, EUGRSUZ_H00595, EUGRSUZ_H01630, EUGRSUZ_H02295, EUGRSUZ_G02990, EUGRSUZ_F02872, EUGRSUZ_F02900, EUGRSUZ_D00287, EUGRSUZ_B00436, EUGRSUZ_B01163, EUGRSUZ_B02632, EUGRSUZ_A01471, EUGRSUZ_A02097, EUGRSUZ_A02173, EUGRSUZ_A02249, EUGRSUZ_A02935 -> Alanine, aspartate and glutamate metabolism, and GXGXG motif
EUGRSUZ_K02283, EUGRSUZ_J01610, EUGRSUZ_J01606, EUGRSUZ_J02887, EUGRSUZ_H00595, EUGRSUZ_H02295, EUGRSUZ_F02872, EUGRSUZ_F02900, EUGRSUZ_B01163, EUGRSUZ_B02632, EUGRSUZ_A01471, EUGRSUZ_A02097, EUGRSUZ_A02173, EUGRSUZ_A02249, EUGRSUZ_A02935 -> Glutamate catabolic process, and Glutamine synthetase, N-terminal domain
EUGRSUZ_K02283, EUGRSUZ_J02887, EUGRSUZ_H00595, EUGRSUZ_F02900, EUGRSUZ_B01163, EUGRSUZ_B02632, EUGRSUZ_A01471, EUGRSUZ_A02097, EUGRSUZ_A02249, EUGRSUZ_A02935 -> Glutamate catabolic process, and Glutamate biosynthetic process
EUGRSUZ_K02283, EUGRSUZ_H00595, EUGRSUZ_B02632, EUGRSUZ_A01471, EUGRSUZ_A02097 -> Glutamate catabolic process, and GXGXG motif
EUGRSUZ_J00529, EUGRSUZ_J00530, EUGRSUZ_I00431, EUGRSUZ_F02300, EUGRSUZ_B00638, EUGRSUZ_B02239 -> Asparagine biosynthesis, and Asparaginase activity
EUGRSUZ_L01805, EUGRSUZ_L02302, EUGRSUZ_K01403, EUGRSUZ_K03320, EUGRSUZ_J00898, EUGRSUZ_J00493, EUGRSUZ_J01611, EUGRSUZ_J02230, EUGRSUZ_J02562, EUGRSUZ_J02886, EUGRSUZ_I01148, EUGRSUZ_I02296, A0A059AWE2, EUGRSUZ_H04208, EUGRSUZ_H04341, EUGRSUZ_G02570, EUGRSUZ_F03530, EUGRSUZ_F03744, EUGRSUZ_C00098, EUGRSUZ_C00772, EUGRSUZ_C03804, EUGRSUZ_B02974 -> Mixed, incl. Ammonium transporter, and Ammonia ligase activity
EUGRSUZ_L02302, EUGRSUZ_J00898, EUGRSUZ_J01611, EUGRSUZ_J02230, EUGRSUZ_J02886, EUGRSUZ_I01148, EUGRSUZ_I02296, EUGRSUZ_G02570, EUGRSUZ_F03744, EUGRSUZ_C00098, EUGRSUZ_C00772, EUGRSUZ_C03804, EUGRSUZ_B02974 -> Mixed, incl. Ammonia ligase activity, and Electron transport from NADPH to Ferredoxin
EUGRSUZ_J02886, EUGRSUZ_C00098, EUGRSUZ_C00772, EUGRSUZ_C03804, EUGRSUZ_B02974 -> Electron transport from NADPH to Ferredoxin, and miRNA binding
EUGRSUZ_J00898, EUGRSUZ_J02230, EUGRSUZ_I01148, EUGRSUZ_I02296, EUGRSUZ_G02570, EUGRSUZ_F03744 -> Nitrate transporter, and Oxidoreductase activity, acting on other nitrogenous compounds as donors
EUGRSUZ_L01805, EUGRSUZ_K01403, EUGRSUZ_K03320, A0A059AWE2, EUGRSUZ_H04341, EUGRSUZ_F03530 -> Nitrogen regulatory protein PII, and Blood group Rhesus C/E/D polypeptide
EUGRSUZ_K00141, A0A059AL90, EUGRSUZ_E01055, EUGRSUZ_D02267, EUGRSUZ_C02721, EUGRSUZ_C03461, EUGRSUZ_B00637 -> Mixed, incl. L-asparagine metabolic process, and Asparaginase
EUGRSUZ_L02454, EUGRSUZ_L01968, EUGRSUZ_L01257, EUGRSUZ_K01319, A0A059A2Z6, EUGRSUZ_K03460, EUGRSUZ_J00270, EUGRSUZ_J01710, EUGRSUZ_J01717, EUGRSUZ_J01714, EUGRSUZ_J01713, EUGRSUZ_I00206, EUGRSUZ_I00584, A0A059AT46, EUGRSUZ_I02741, EUGRSUZ_I02773, A0A059ATY9, EUGRSUZ_H00714, EUGRSUZ_H02679, EUGRSUZ_H04236, EUGRSUZ_H04825, EUGRSUZ_G00568, EUGRSUZ_G01741, EUGRSUZ_G01981, EUGRSUZ_G03026, EUGRSUZ_F00397, EUGRSUZ_F01455, EUGRSUZ_F02167, EUGRSUZ_F02693, EUGRSUZ_F02694, EUGRSUZ_F02884, EUGRSUZ_F03735, EUGRSUZ_E00183, EUGRSUZ_E00181, EUGRSUZ_E00603, EUGRSUZ_E03447, EUGRSUZ_E04249, EUGRSUZ_E03909, EUGRSUZ_D01042, EUGRSUZ_D00982, EUGRSUZ_D01989, EUGRSUZ_D02179, EUGRSUZ_D02094, EUGRSUZ_C00646, EUGRSUZ_C03047, EUGRSUZ_C04012, EUGRSUZ_C04014, EUGRSUZ_C04016, EUGRSUZ_B00384, EUGRSUZ_B02610, EUGRSUZ_A00394, EUGRSUZ_A00395, EUGRSUZ_A00697, EUGRSUZ_A00705, EUGRSUZ_A00699, EUGRSUZ_A00642, EUGRSUZ_A02767 -> Tetrahydrofolate interconversion, and De novo IMP biosynthetic process
EUGRSUZ_L02454, EUGRSUZ_L01968, EUGRSUZ_L01257, EUGRSUZ_J00270, EUGRSUZ_J01710, EUGRSUZ_J01717, EUGRSUZ_J01714, EUGRSUZ_J01713, EUGRSUZ_I00206, EUGRSUZ_I00584, A0A059AT46, EUGRSUZ_I02741, EUGRSUZ_I02773, A0A059ATY9, EUGRSUZ_H00714, EUGRSUZ_H02679, EUGRSUZ_H04236, EUGRSUZ_H04825, EUGRSUZ_G00568, EUGRSUZ_G01741, EUGRSUZ_G01981, EUGRSUZ_G03026, EUGRSUZ_F00397, EUGRSUZ_F01455, EUGRSUZ_F02167, EUGRSUZ_F02693, EUGRSUZ_F02884, EUGRSUZ_F03735, EUGRSUZ_E00183, EUGRSUZ_E00181, EUGRSUZ_E00603, EUGRSUZ_E03447, EUGRSUZ_E04249, EUGRSUZ_E03909, EUGRSUZ_D01042, EUGRSUZ_D00982, EUGRSUZ_D01989, EUGRSUZ_D02179, EUGRSUZ_D02094, EUGRSUZ_C00646, EUGRSUZ_C03047, EUGRSUZ_C04012, EUGRSUZ_C04014, EUGRSUZ_C04016, EUGRSUZ_B02610, EUGRSUZ_A00394, EUGRSUZ_A00395, EUGRSUZ_A00697, EUGRSUZ_A00705, EUGRSUZ_A00699, EUGRSUZ_A00642, EUGRSUZ_A02767 -> Tetrahydrofolate interconversion, and De novo IMP biosynthetic process
EUGRSUZ_L01968, EUGRSUZ_J01710, EUGRSUZ_J01717, EUGRSUZ_I00584, EUGRSUZ_I02741, EUGRSUZ_H00714, EUGRSUZ_H02679, EUGRSUZ_H04236, EUGRSUZ_H04825, EUGRSUZ_G00568, EUGRSUZ_G01981, EUGRSUZ_F01455, EUGRSUZ_F02167, EUGRSUZ_F02693, EUGRSUZ_F02884, EUGRSUZ_F03735, EUGRSUZ_E00183, EUGRSUZ_E00181, EUGRSUZ_E00603, EUGRSUZ_E03447, EUGRSUZ_E04249, EUGRSUZ_E03909, EUGRSUZ_D01042, EUGRSUZ_D00982, EUGRSUZ_D01989, EUGRSUZ_D02179, EUGRSUZ_D02094, EUGRSUZ_C00646, EUGRSUZ_C03047, EUGRSUZ_C04012, EUGRSUZ_C04014, EUGRSUZ_C04016, EUGRSUZ_B02610, EUGRSUZ_A00394, EUGRSUZ_A00395 -> Glycine metabolic process, and Tetrahydrofolate interconversion
EUGRSUZ_L01968, EUGRSUZ_J01710, EUGRSUZ_J01717, EUGRSUZ_I00584, EUGRSUZ_I02741, EUGRSUZ_H00714, EUGRSUZ_H02679, EUGRSUZ_G00568, EUGRSUZ_G01981, EUGRSUZ_F01455, EUGRSUZ_F02167, EUGRSUZ_F02693, EUGRSUZ_F02884, EUGRSUZ_E00183, EUGRSUZ_E00181, EUGRSUZ_E00603, EUGRSUZ_E04249, EUGRSUZ_E03909, EUGRSUZ_D01042, EUGRSUZ_D00982, EUGRSUZ_D01989, EUGRSUZ_D02179, EUGRSUZ_D02094, EUGRSUZ_C00646, EUGRSUZ_C03047, EUGRSUZ_B02610, EUGRSUZ_A00394, EUGRSUZ_A00395 -> Glycine metabolic process, and Tetrahydrofolate interconversion
